# Lysine biosynthesis - Sulfurimicrobium lacus skT11
KEGG pathway slac00300
Organism: Sulfurimicrobium lacus skT11 (Prokaryotes > Bacteria > Betaproteobacteria > Sulfurimicrobium)
Derived from the reference map by orthology, which does not show that the pathway is active here.
Only part of this genome's gene assignments is listed here.
Class: Metabolism > Amino acid metabolism

[Lysine biosynthesis, succinyl-DAP pathway, aspartate => lysine (module M00016, complete in this genome)]
1. L-Aspartate => 4-Phospho-L-aspartate. ATP + L-Aspartate <=> ADP + 4-Phospho-L-aspartate (R00480, EC 2.7.2.4). Catalysed by aspartate kinase: lysC (SKTS_31930).
2. 4-Phospho-L-aspartate => L-Aspartate 4-semialdehyde. L-Aspartate 4-semialdehyde + Orthophosphate + NADP+ <=> 4-Phospho-L-aspartate + NADPH + H+ (R02291, EC 1.2.1.11). Catalysed by aspartate-semialdehyde dehydrogenase: asd (SKTS_13030).
3. L-Aspartate 4-semialdehyde => (2S,4S)-4-Hydroxy-2,3,4,5-tetrahydrodipicolinate. L-Aspartate 4-semialdehyde + Pyruvate <=> (2S,4S)-4-Hydroxy-2,3,4,5-tetrahydrodipicolinate + H2O (R10147, EC 4.3.3.7). Catalysed by 4-hydroxy-tetrahydrodipicolinate synthase: dapA (SKTS_10690).
4. (2S,4S)-4-Hydroxy-2,3,4,5-tetrahydrodipicolinate => 2,3,4,5-Tetrahydrodipicolinate. 2,3,4,5-Tetrahydrodipicolinate + NAD+ + H2O <=> (2S,4S)-4-Hydroxy-2,3,4,5-tetrahydrodipicolinate + NADH + H+ (R04198, EC 1.17.1.8). Catalysed by 4-hydroxy-tetrahydrodipicolinate reductase: dapB (SKTS_32140). Alternatively: 2,3,4,5-Tetrahydrodipicolinate + NADP+ + H2O <=> (2S,4S)-4-Hydroxy-2,3,4,5-tetrahydrodipicolinate + NADPH + H+ (R04199, EC 1.17.1.8). Catalysed by 4-hydroxy-tetrahydrodipicolinate reductase: dapB.
5. 2,3,4,5-Tetrahydrodipicolinate => N-Succinyl-2-L-amino-6-oxoheptanedioate. Succinyl-CoA + 2,3,4,5-Tetrahydrodipicolinate + H2O <=> CoA + N-Succinyl-2-L-amino-6-oxoheptanedioate (R04365, EC 2.3.1.117). Catalysed by 2,3,4,5-tetrahydropyridine-2,6-dicarboxylate N-succinyltransferase: dapD (SKTS_21460).
6. N-Succinyl-2-L-amino-6-oxoheptanedioate <=> N-Succinyl-LL-2,6-diaminoheptanedioate. N-Succinyl-LL-2,6-diaminoheptanedioate + 2-Oxoglutarate <=> N-Succinyl-2-L-amino-6-oxoheptanedioate + L-Glutamate (R04475, EC 2.6.1.17). Catalysed by acetylornithine/N-succinyldiaminopimelate aminotransferase: argM (SKTS_08280), argD (SKTS_30260); N-succinyldiaminopimelate aminotransferase: dapC (SKTS_21470).
7. N-Succinyl-LL-2,6-diaminoheptanedioate => LL-2,6-Diaminoheptanedioate. N-Succinyl-LL-2,6-diaminoheptanedioate + H2O <=> Succinate + LL-2,6-Diaminoheptanedioate (R02734, EC 3.5.1.18). Catalysed by succinyl-diaminopimelate desuccinylase: dapE (SKTS_21370).
8. LL-2,6-Diaminoheptanedioate <=> meso-2,6-Diaminoheptanedioate (R02735, EC 5.1.1.7). Catalysed by diaminopimelate epimerase: dapF (SKTS_00780).
9. meso-2,6-Diaminoheptanedioate => L-Lysine. meso-2,6-Diaminoheptanedioate <=> L-Lysine + CO2 (R00451, EC 4.1.1.20). Catalysed by diaminopimelate decarboxylase: lysA (SKTS_05200), SKTS_14600.

[Further reactions]
- meso-2,6-Diaminoheptanedioate => UDP-N-acetylmuramoyl-L-alanyl-gamma-D-glutamyl-meso-2,6-diaminopimelate. ATP + UDP-N-acetylmuramoyl-L-alanyl-D-glutamate + meso-2,6-Diaminoheptanedioate <=> ADP + Orthophosphate + UDP-N-acetylmuramoyl-L-alanyl-gamma-D-glutamyl-meso-2,6-diaminopimelate (R02788, EC 6.3.2.13). Catalysed by UDP-N-acetylmuramoyl-L-alanyl-D-glutamate--2,6-diaminopimelate ligase: murE (SKTS_03610).
- UDP-N-acetylmuramoyl-L-alanyl-gamma-D-glutamyl-meso-2,6-diaminopimelate => UDP-N-acetylmuramoyl-L-alanyl-D-glutamyl-6-carboxy-L-lysyl-D-alanyl-D-alanine. ATP + UDP-N-acetylmuramoyl-L-alanyl-gamma-D-glutamyl-meso-2,6-diaminopimelate + D-Alanyl-D-alanine <=> ADP + Orthophosphate + UDP-N-acetylmuramoyl-L-alanyl-D-glutamyl-6-carboxy-L-lysyl-D-alanyl-D-alanine (R04617, EC 6.3.2.10). Catalysed by UDP-N-acetylmuramoyl-tripeptide--D-alanyl-D-alanine ligase: murF (SKTS_03600), SKTS_14590.
- L-Homoserine <=> L-Aspartate 4-semialdehyde. L-Homoserine + NAD+ <=> L-Aspartate 4-semialdehyde + NADH + H+ (R01773, EC 1.1.1.3). Catalysed by homoserine dehydrogenase: hom (SKTS_24350).
- L-Homoserine <=> L-Aspartate 4-semialdehyde. L-Homoserine + NADP+ <=> L-Aspartate 4-semialdehyde + NADPH + H+ (R01775, EC 1.1.1.3). Catalysed by homoserine dehydrogenase: hom.

[Modules complete in this genome]
- Lysine biosynthesis, succinyl-DAP pathway, aspartate => lysine (M00016)
